Heparin biosynthesis in Rattus norvegicus

Class: Glycan metabolism. Proteins placed by automatic annotation (unreviewed entries).

Member: heparosan-N-sulfate-glucuronate 5-epimerase (EC 5.1.3.17). Genes: Glce (D3ZIK0)
  [heparosan-N-sulfate](n) = [heparan-N-sulfate](n) [RHEA:20197]
Other members. Genes: Ndst4 (D3ZD27), Ndst2 (D3ZD62), Ndst3 (D4ABE3)
